Organism: Arachidicoccus soli. Proteins placed by automatic annotation (unreviewed entries).

Sub-pathway: (R)-pantoate from 3-methyl-2-oxobutanoate
Step 1 of 2: 3-methyl-2-oxobutanoate hydroxymethyltransferase (EC 2.1.2.11). Genes: panB (D6B99_04740, A0A386HMW5)
  (6R)-5,10-methylene-5,6,7,8-tetrahydrofolate + 3-methyl-2-oxobutanoate + H2O = 2-dehydropantoate + (6S)-5,6,7,8-tetrahydrofolate [RHEA:11824]

Sub-pathway: beta-alanine from L-aspartate
Step 1 of 1: aspartate 1-decarboxylase (EC 4.1.1.11). Genes: panD (D6B99_04180, A0A386HN18)
  L-aspartate + H(+) = beta-alanine + CO2 [RHEA:19497]

Sub-pathway: (R)-pantothenate from (R)-pantoate and beta-alanine
Step 1 of 1: pantoate--beta-alanine ligase (AMP-forming) (EC 6.3.2.1). Genes: panC (D6B99_02250, A0A386HM18)
  (R)-pantoate + beta-alanine + ATP = (R)-pantothenate + AMP + diphosphate + H(+) [RHEA:10912]

Pathway: (R)-pantothenate biosynthesis (cofactor biosynthesis) in Arachidicoccus soli.
